Pathway: Citrate cycle (TCA cycle) - Gymnogyps californianus (California condor)
KEGG pathway gcl00020
Organism: Gymnogyps californianus (California condor) (Eukaryotes > Animals > Birds > Accipitriformes)
The steps and any description are KEGG's general ones. This genome's genes are matched to them by orthology.
Class: Metabolism > Carbohydrate metabolism

[Citrate cycle, second carbon oxidation, 2-oxoglutarate => oxaloacetate (module M00011, complete in this genome)]
1) 2-Oxoglutarate + Enzyme N6-(lipoyl)lysine => [Dihydrolipoyllysine-residue succinyltransferase] S-succinyldihydrolipoyllysine. 2-Oxoglutarate + Thiamin diphosphate <=> 3-Carboxy-1-hydroxypropyl-ThPP + CO2 (R00621, EC 1.2.4.2). Catalysed by 2-oxoglutarate dehydrogenase E1 component: OGDHL (127017558), OGDH (127025406). Then: 3-Carboxy-1-hydroxypropyl-ThPP + Enzyme N6-(lipoyl)lysine <=> [Dihydrolipoyllysine-residue succinyltransferase] S-succinyldihydrolipoyllysine + Thiamin diphosphate (R03316, EC 1.2.4.2). Catalysed by 2-oxoglutarate dehydrogenase E1 component: OGDHL, OGDH. Alternatively: 2-Oxoglutarate + Enzyme N6-(lipoyl)lysine <=> [Dihydrolipoyllysine-residue succinyltransferase] S-succinyldihydrolipoyllysine + CO2 (R01700, EC 1.2.4.2). Catalysed by 2-oxoglutarate dehydrogenase E1 component: OGDHL, OGDH.
2) [Dihydrolipoyllysine-residue succinyltransferase] S-succinyldihydrolipoyllysine <=> Succinyl-CoA + Enzyme N6-(dihydrolipoyl)lysine. Succinyl-CoA + Enzyme N6-(dihydrolipoyl)lysine <=> CoA + [Dihydrolipoyllysine-residue succinyltransferase] S-succinyldihydrolipoyllysine (R02570, EC 2.3.1.61). Catalysed by 2-oxoglutarate dehydrogenase E2 component (dihydrolipoamide succinyltransferase): DLST (127016933).
3) Enzyme N6-(dihydrolipoyl)lysine <=> Enzyme N6-(lipoyl)lysine. Enzyme N6-(dihydrolipoyl)lysine + NAD+ <=> Enzyme N6-(lipoyl)lysine + NADH + H+ (R07618, EC 1.8.1.4). Catalysed by dihydrolipoyl dehydrogenase: DLD (127029585).
4) Succinyl-CoA <=> Succinate. GTP + Succinate + CoA <=> GDP + Orthophosphate + Succinyl-CoA (R00432, EC 6.2.1.4). Catalysed by succinyl-CoA synthetase alpha subunit: SUCLG1 (127015944); succinyl-CoA synthetase beta subunit: SUCLG2 (127021670), SUCLA2 (127027764). Alternatively: ITP + Succinate + CoA <=> IDP + Orthophosphate + Succinyl-CoA (R00727, EC 6.2.1.4). Catalysed by succinyl-CoA synthetase alpha subunit: SUCLG1; succinyl-CoA synthetase beta subunit: SUCLG2, SUCLA2.
5) Succinate <=> Fumarate. Quinone + Succinate <=> Hydroquinone + Fumarate (R02164, EC 1.3.5.1). Catalysed by succinate dehydrogenase (ubiquinone) flavoprotein subunit: SDHA (127013178); succinate dehydrogenase (ubiquinone) iron-sulfur subunit: SDHB (127024682); succinate dehydrogenase (ubiquinone) cytochrome b560 subunit: SDHC (127026824); succinate dehydrogenase (ubiquinone) membrane anchor subunit: SDHD (127025926).
6) Fumarate <=> (S)-Malate. (S)-Malate <=> Fumarate + H2O (R01082, EC 4.2.1.2). Catalysed by fumarate hydratase, class II: FH (127013300).
7) (S)-Malate <=> Oxaloacetate. (S)-Malate + NAD+ <=> Oxaloacetate + NADH + H+ (R00342, EC 1.1.1.37). Catalysed by malate dehydrogenase: MDH1 (127014268); malate dehydrogenase: MDH2 (127024381).

[Pyruvate oxidation, pyruvate => acetyl-CoA (module M00307, complete in this genome)]
1) Pyruvate + Thiamin diphosphate => 2-(alpha-Hydroxyethyl)thiamine diphosphate. Pyruvate + Thiamin diphosphate <=> 2-(alpha-Hydroxyethyl)thiamine diphosphate + CO2 (R00014, EC 1.2.4.1). Catalysed by pyruvate dehydrogenase E1 component subunit alpha: PDHA1 (127029548); pyruvate dehydrogenase E1 component subunit beta: PDHB (127021751).
2) 2-(alpha-Hydroxyethyl)thiamine diphosphate + Enzyme N6-(lipoyl)lysine <=> [Dihydrolipoyllysine-residue acetyltransferase] S-acetyldihydrolipoyllysine + Thiamin diphosphate (R03270, EC 1.2.4.1). Catalysed by pyruvate dehydrogenase E1 component subunit alpha: PDHA1; pyruvate dehydrogenase E1 component subunit beta: PDHB.
3) [Dihydrolipoyllysine-residue acetyltransferase] S-acetyldihydrolipoyllysine <=> Acetyl-CoA + Enzyme N6-(dihydrolipoyl)lysine. Acetyl-CoA + Enzyme N6-(dihydrolipoyl)lysine <=> CoA + [Dihydrolipoyllysine-residue acetyltransferase] S-acetyldihydrolipoyllysine (R02569, EC 2.3.1.12). Catalysed by pyruvate dehydrogenase E2 component (dihydrolipoyllysine-residue acetyltransferase): DLAT (127025837).
Alternative to steps 1-3: Pyruvate => Acetyl-CoA. Pyruvate + CoA + NAD+ <=> Acetyl-CoA + CO2 + NADH + H+ (R00209, EC 1.2.1.104). Catalysed by pyruvate dehydrogenase E1 component subunit alpha: PDHA1; pyruvate dehydrogenase E1 component subunit beta: PDHB; dihydrolipoyl dehydrogenase: DLD; pyruvate dehydrogenase E2 component (dihydrolipoyllysine-residue acetyltransferase): DLAT.
4) Enzyme N6-(dihydrolipoyl)lysine <=> Enzyme N6-(lipoyl)lysine. Reaction R07618 (DLD), as in step 3 of module M00011.

[Citrate cycle (TCA cycle, Krebs cycle) (module M00009, partly present)]
1) Acetyl-CoA + Oxaloacetate <=> Citrate. Reaction R00351. No gene is listed for this step.
2) Citrate <=> Isocitrate. Citrate <=> cis-Aconitate + H2O (R01325, EC 4.2.1.3). Catalysed by aconitate hydratase: ACO2 (127027103), ACO1 (127027343). Then: Isocitrate <=> cis-Aconitate + H2O (R01900, EC 4.2.1.3). Catalysed by aconitate hydratase: ACO2, ACO1. Alternatively: Citrate <=> Isocitrate (R01324, EC 4.2.1.3). Catalysed by aconitate hydratase: ACO2, ACO1.
3) Isocitrate => 2-Oxoglutarate. Isocitrate + NADP+ <=> Oxalosuccinate + NADPH + H+ (R01899, EC 1.1.1.42). Catalysed by isocitrate dehydrogenase: IDH1 (127018212). Then: Oxalosuccinate <=> 2-Oxoglutarate + CO2 (R00268, EC 1.1.1.42). Catalysed by isocitrate dehydrogenase: IDH1. Alternatively: Isocitrate + NADP+ <=> 2-Oxoglutarate + CO2 + NADPH + H+ (R00267, EC 1.1.1.42). Catalysed by isocitrate dehydrogenase: IDH1. Alternatively: Isocitrate + NAD+ <=> 2-Oxoglutarate + CO2 + NADH + H+ (R00709, EC 1.1.1.41). Catalysed by isocitrate dehydrogenase (NAD+): IDH3B (127015688), IDH3A (127020430).
4) 2-Oxoglutarate + Enzyme N6-(lipoyl)lysine => [Dihydrolipoyllysine-residue succinyltransferase] S-succinyldihydrolipoyllysine. Reaction R00621 (OGDHL, OGDH), as in step 1 of module M00011. Then: Reaction R03316 (OGDHL, OGDH), as in step 1 of module M00011. Alternatively: Reaction R01700 (OGDHL, OGDH), as in step 1 of module M00011.
5) [Dihydrolipoyllysine-residue succinyltransferase] S-succinyldihydrolipoyllysine <=> Succinyl-CoA + Enzyme N6-(dihydrolipoyl)lysine. Reaction R02570 (DLST), as in step 2 of module M00011.
6) Enzyme N6-(dihydrolipoyl)lysine <=> Enzyme N6-(lipoyl)lysine. Reaction R07618 (DLD), as in step 3 of module M00011.
7) Succinyl-CoA <=> Succinate. Reaction R00432 (SUCLG1, SUCLG2, SUCLA2), as in step 4 of module M00011. Alternatively: Reaction R00727 (SUCLG1, SUCLG2, SUCLA2), as in step 4 of module M00011.
8) Succinate <=> Fumarate. Reaction R02164 (SDHA, SDHB, SDHC, SDHD), as in step 5 of module M00011.
9) Fumarate <=> (S)-Malate. Reaction R01082 (FH), as in step 6 of module M00011.
10) (S)-Malate <=> Oxaloacetate. Reaction R00342 (MDH1, MDH2), as in step 7 of module M00011.

[Further reactions]
Acetyl-CoA + Oxaloacetate <=> Citrate. ATP + Citrate + CoA <=> ADP + Orthophosphate + Acetyl-CoA + Oxaloacetate (R00352, EC 2.3.3.8). Catalysed by ATP citrate (pro-S)-lyase: ACLY (127026608).
Oxaloacetate => Phosphoenolpyruvate. GTP + Oxaloacetate <=> GDP + Phosphoenolpyruvate + CO2 (R00431, EC 4.1.1.32). Catalysed by phosphoenolpyruvate carboxykinase (GTP): PCK1 (127023367).
Oxaloacetate => Phosphoenolpyruvate. ITP + Oxaloacetate <=> IDP + Phosphoenolpyruvate + CO2 (R00726, EC 4.1.1.32). Catalysed by phosphoenolpyruvate carboxykinase (GTP): PCK1.

[Other genes on the map]
PDHX (127016788): pyruvate dehydrogenase protein X component, mitochondrial [K13997]

[Modules complete in this genome]
Citrate cycle, second carbon oxidation, 2-oxoglutarate => oxaloacetate (M00011)
Gluconeogenesis, oxaloacetate => fructose-6P (M00003)
Pyruvate oxidation, pyruvate => acetyl-CoA (M00307)
